A KEGG organism pathway
Organism: Gilliamella apicola (Prokaryotes > Bacteria > other Gammaproteobacteria > Gilliamella)
Genes are placed on KEGG's reference pathway by orthology. The organism may not use every step.

[Reaction sequence 1]
Step 1: D-Fructose 6-phosphate => D-Glucosamine 6-phosphate. L-Glutamine + D-Fructose 6-phosphate <=> L-Glutamate + D-Glucosamine 6-phosphate (R00768, EC 2.6.1.16). Catalysed by glutamine---fructose-6-phosphate transaminase (isomerizing): GAPWK_0595.
Step 2: D-Glucosamine 6-phosphate <=> alpha-D-Glucosamine 1-phosphate. alpha-D-Glucosamine 1-phosphate <=> D-Glucosamine 6-phosphate (R02060, EC 5.4.2.10). Catalysed by phosphoglucosamine mutase: GAPWK_0101.
Step 3: alpha-D-Glucosamine 1-phosphate => N-Acetyl-alpha-D-glucosamine 1-phosphate. Acetyl-CoA + alpha-D-Glucosamine 1-phosphate <=> CoA + N-Acetyl-alpha-D-glucosamine 1-phosphate (R05332, EC 2.3.1.157). Catalysed by bifunctional UDP-N-acetylglucosamine pyrophosphorylase / glucosamine-1-phosphate N-acetyltransferase: GAPWK_0596.
Step 4: N-Acetyl-alpha-D-glucosamine 1-phosphate => UDP-N-acetyl-alpha-D-glucosamine. UTP + N-Acetyl-alpha-D-glucosamine 1-phosphate <=> Diphosphate + UDP-N-acetyl-alpha-D-glucosamine (R00416, EC 2.7.7.23). Catalysed by bifunctional UDP-N-acetylglucosamine pyrophosphorylase / glucosamine-1-phosphate N-acetyltransferase: GAPWK_0596.
Step 5: UDP-N-acetyl-alpha-D-glucosamine => UDP-N-acetyl-3-(1-carboxyvinyl)-D-glucosamine. Phosphoenolpyruvate + UDP-N-acetyl-alpha-D-glucosamine <=> UDP-N-acetyl-3-(1-carboxyvinyl)-D-glucosamine + Orthophosphate (R00660, EC 2.5.1.7). Catalysed by UDP-N-acetylglucosamine 1-carboxyvinyltransferase: GAPWK_0271.
Step 6: UDP-N-acetyl-3-(1-carboxyvinyl)-D-glucosamine => UDP-N-acetylmuramate. UDP-N-acetylmuramate + NAD+ <=> UDP-N-acetyl-3-(1-carboxyvinyl)-D-glucosamine + NADH + H+ (R03191, EC 1.3.1.98). Catalysed by UDP-N-acetylmuramate dehydrogenase: GAPWK_1876. Alternatively: UDP-N-acetylmuramate + NADP+ <=> UDP-N-acetyl-3-(1-carboxyvinyl)-D-glucosamine + NADPH + H+ (R03192, EC 1.3.1.98). Catalysed by UDP-N-acetylmuramate dehydrogenase: GAPWK_1876.

[Reaction sequence 2]
Step 1: alpha-D-Glucose => alpha-D-Glucose 6-phosphate. ATP + alpha-D-Glucose <=> ADP + alpha-D-Glucose 6-phosphate (R01786, EC 2.7.1.2). Catalysed by glucokinase: GAPWK_0931.
Step 2: alpha-D-Glucose 6-phosphate <=> D-Glucose 1-phosphate. D-Glucose 1-phosphate <=> alpha-D-Glucose 6-phosphate (R00959, EC 5.4.2.2). Catalysed by phosphoglucomutase: GAPWK_1832.
Step 3: D-Glucose 1-phosphate <=> UDP-glucose. UTP + D-Glucose 1-phosphate <=> Diphosphate + UDP-glucose (R00289, EC 2.7.7.9). Catalysed by UTP--glucose-1-phosphate uridylyltransferase: GAPWK_2465.

[Reaction sequence 3]
Step 1: alpha-D-Galactose => alpha-D-Galactose 1-phosphate. ATP + alpha-D-Galactose <=> ADP + alpha-D-Galactose 1-phosphate (R01092, EC 2.7.1.6). Catalysed by galactokinase: GAPWK_2219.
Step 2: alpha-D-Galactose 1-phosphate <=> UDP-alpha-D-galactose. UDP-glucose + alpha-D-Galactose 1-phosphate <=> D-Glucose 1-phosphate + UDP-alpha-D-galactose (R00955, EC 2.7.7.12). Catalysed by UDPglucose--hexose-1-phosphate uridylyltransferase: GAPWK_2218.

[Further reactions]
* 1,6-Anhydro-N-acetyl-beta-muramate => N-Acetylmuramic acid 6-phosphate. ATP + 1,6-Anhydro-N-acetyl-beta-muramate + H2O <=> ADP + N-Acetylmuramic acid 6-phosphate (R12755, EC 2.7.1.170). Catalysed by anhydro-N-acetylmuramic acid kinase: GAPWK_0013.
* D-Fructose 6-phosphate <=> D-Mannose 6-phosphate. D-Mannose 6-phosphate <=> D-Fructose 6-phosphate (R00772, EC 5.3.1.8). Catalysed by mannose-6-phosphate isomerase: GAPWK_0961.
* UDP-glucose <=> UDP-alpha-D-galactose (R00291, EC 5.1.3.2). Catalysed by UDP-glucose 4-epimerase: GAPWK_2217.
* D-Glucosamine 6-phosphate => D-Fructose 6-phosphate. D-Glucosamine 6-phosphate + H2O <=> D-Fructose 6-phosphate + Ammonia (R00765, EC 3.5.99.6). Catalysed by glucosamine-6-phosphate deaminase: GAPWK_2747.
* N-Acetyl-D-glucosamine 6-phosphate => D-Glucosamine 6-phosphate. N-Acetyl-D-glucosamine 6-phosphate + H2O <=> D-Glucosamine 6-phosphate + Acetate (R02059, EC 3.5.1.25). Catalysed by N-acetylglucosamine-6-phosphate deacetylase: GAPWK_2746.
* N-Acetyl-D-glucosamine => N-Acetyl-D-glucosamine 6-phosphate. Protein N(pi)-phospho-L-histidine + N-Acetyl-D-glucosamine <=> Protein histidine + N-Acetyl-D-glucosamine 6-phosphate (R05199, EC 2.7.1.193). Catalysed by sugar PTS system EIIA component: GAPWK_2479; N-acetylglucosamine PTS system EIICBA or EIICB component: GAPWK_2748.
* Chitobiose => N-Acetyl-D-glucosamine. Chitobiose + H2O <=> 2 N-Acetyl-D-glucosamine (R00022, EC 3.2.1.52). Catalysed by beta-N-acetylhexosaminidase: GAPWK_0760; hexosaminidase: GAPWK_0967.
* N-Acetylmuramic acid 6-phosphate <=> N-Acetyl-D-glucosamine 6-phosphate. (R)-Lactate + N-Acetyl-D-glucosamine 6-phosphate <=> N-Acetylmuramic acid 6-phosphate + H2O (R08555, EC 4.2.1.126). Catalysed by N-acetylmuramic acid 6-phosphate etherase: GAPWK_0422.
* N-Acetylmuramate => N-Acetylmuramic acid 6-phosphate. N-Acetylmuramate + Protein N(pi)-phospho-L-histidine <=> N-Acetylmuramic acid 6-phosphate + Protein histidine (R08559, EC 2.7.1.192). Catalysed by sugar PTS system EIIA component: GAPWK_2479.
* alpha-D-Glucose 6-phosphate <=> beta-D-Fructose 6-phosphate (R02740, EC 5.3.1.9). Catalysed by glucose-6-phosphate isomerase: GAPWK_2480.
* alpha-D-Glucose 6-phosphate <=> D-Fructose 6-phosphate (R13199, EC 5.3.1.9). Catalysed by glucose-6-phosphate isomerase: GAPWK_2480.
* D-Glucose 1-phosphate => dTDP-glucose. dTTP + D-Glucose 1-phosphate <=> Diphosphate + dTDP-glucose (R02328, EC 2.7.7.24). Catalysed by glucose-1-phosphate thymidylyltransferase: GAPWK_0766.
* 1,4-beta-D-Xylan => D-Xylose. D-Xylose + 1,4-beta-D-Xylan <=> 1,4-beta-D-Xylan + H2O (R01433, EC 3.2.1.37). Catalysed by xylan 1,4-beta-xylosidase: GAPWK_2564.
* D-Mannose => D-Mannose 6-phosphate. Protein N(pi)-phospho-L-histidine + D-Mannose <=> Protein histidine + D-Mannose 6-phosphate (R02630, EC 2.7.1.191). Catalysed by mannose PTS system EIIA component: GAPWK_0957, GAPWK_1302, GAPWK_2742; mannose PTS system EIIAB component: GAPWK_0420; mannose PTS system EIIC component: GAPWK_0419, GAPWK_0955, GAPWK_1300; mannose PTS system EIID component: GAPWK_0418, GAPWK_1299.
* D-Fructose => D-Fructose 6-phosphate. ATP + D-Fructose <=> ADP + D-Fructose 6-phosphate (R00760, EC 2.7.1.4). Catalysed by fructokinase: GAPWK_1432, GAPWK_2715, GAPWK_2790.
* D-Glucose => alpha-D-Glucose 6-phosphate. Protein N(pi)-phospho-L-histidine + D-Glucose <=> Protein histidine + alpha-D-Glucose 6-phosphate (R02738, EC 2.7.1.199). Catalysed by sugar PTS system EIIA component: GAPWK_2479.

[Compounds on the reference map, across all species]
UDP-glucose; D-Glucose; UDP-N-acetyl-alpha-D-glucosamine; UDP-alpha-D-galactose; D-Fructose 6-phosphate; D-Fructose; GDP-mannose; D-Glucose 1-phosphate; CMP-N-acetylneuraminate; N-Acetyl-D-glucosamine; D-Mannose; UDP-glucuronate; D-Xylose; UDP-D-xylose; D-Glucuronate; UDP-N-acetyl-D-galactosamine; D-Arabinose; L-Arabinose; alpha-D-Glucose; N-Acetylneuraminate; D-Mannose 6-phosphate; GDP-L-fucose; D-Glucosamine; D-Galacturonate; D-Glucosamine 6-phosphate; N-Acetyl-D-glucosamine 6-phosphate; GDP-glucose; alpha-D-Galactose 1-phosphate; Chitin; ADP-glucose; CDP-glucose; UDP-D-galacturonate; D-Mannose 1-phosphate; N-Acetyl-D-mannosamine; alpha-D-Glucose 6-phosphate; Pectin; Chitosan; UDP-L-arabinose; GDP-D-mannuronate; alpha-D-Galactose; Ferricytochrome b5; Ferrocytochrome b5; L-Fucose; UDP-N-acetylmuramate; N-Acetyl-D-galactosamine; UDP-N-acetyl-D-mannosamine; CDP-4-dehydro-6-deoxy-D-glucose; GDP-4-dehydro-6-deoxy-D-mannose; UDP-apiose; Chitobiose; CDP-abequose; UDP-L-rhamnose; GDP-L-galactose; 1,4-beta-D-Xylan; Arabinan; N-Acetylmuramate; GDP-6-deoxy-D-talose; L-Fucose 1-phosphate; GDP-6-deoxy-D-mannose; N-Glycoloyl-neuraminate; CDP-3,6-dideoxy-D-glucose; CDP-3,6-dideoxy-D-mannose; CMP-N-glycoloylneuraminate; UDP-alpha-D-galactofuranose; beta-L-Arabinose 1-phosphate; 1-Phospho-alpha-D-galacturonate; UDP-4-dehydro-6-deoxy-D-glucose; N-Acetyl-D-mannosamine 6-phosphate; CDP-4-dehydro-3,6-dideoxy-D-glucose; N-Acetyl-alpha-D-glucosamine 1-phosphate; UDP-N-acetyl-2-amino-2-deoxy-D-glucuronate; UDP-2-acetamido-4-dehydro-2,6-dideoxyglucose; UDP-2-acetamido-4-amino-2,4,6-trideoxy-alpha-D-glucose; UDP-N-acetyl-3-(1-carboxyvinyl)-D-glucosamine; D-Glucuronate 1-phosphate; D-Glucosaminide; alpha-D-Glucosamine 1-phosphate; UDP-N-acetyl-D-mannosaminouronate; N-Acetylneuraminate 9-phosphate; D-Galactosamine 6-phosphate; UDP-6-sulfoquinovose; UDP-N-acetyl-D-galactosaminuronic acid; GDP-L-gulose; UDP-L-Ara4N; UDP-L-Ara4FN; UDP-L-Ara4O; Undecaprenyl phosphate alpha-L-Ara4FN; Undecaprenyl phosphate alpha-L-Ara4N; alpha-D-Arabinopyranose 1-phosphate; N-Acetylmuramic acid 6-phosphate; GDP-D-arabinopyranose; CDP-4-dehydro-3,6-dideoxy-D-glucose epimer; CDP-ascarylose; UDP-4-keto-rhamnose; N-Acetyl-alpha-D-galactosamine 1-phosphate; UDP-L-arabinofuranose; UDP-2,3-diacetamido-2,3-dideoxy-alpha-D-glucuronate; UDP-2,3-diacetamido-2,3-dideoxy-alpha-D-mannuronate; 1,6-Anhydro-N-acetyl-beta-muramate; UDP-2-acetamido-2,6-dideoxy-beta-L-arabino-hexos-4-ulose; UDP-4-amino-4,6-dideoxy-N-acetyl-beta-L-altrosamine; UDP-2,4-bis(acetamido)-2,4,6-trideoxy-beta-L-altropyranose; 2,4-Bis(acetamido)-2,4,6-trideoxy-beta-L-altropyranose; Pseudaminic acid; CMP-pseudaminic acid; UDP-N,N'-diacetylbacillosamine; UDP-2-acetamido-3-amino-2,3-dideoxy-alpha-D-glucuronate; UDP-2-acetamido-2-deoxy-alpha-D-ribo-hex-3-uluronate; N,N'-Diacetyllegionaminate; CMP-N,N'-diacetyllegionaminate; 2,4-Diacetamido-2,4,6-trideoxy-D-mannopyranose; GDP-4-amino-4,6-dideoxy-alpha-D-mannose; GDP-4-acetamido-4,6-dideoxy-alpha-D-mannose; 3-Deoxy-D-glycero-D-galacto-non-2-ulopyranosonate; N-Acetylmuramic acid alpha-1-phosphate; 3-Deoxy-D-glycero-D-galacto-non-2-ulopyranosonate 9-phosphate; CMP-3-deoxy-D-glycero-D-galacto-non-2-ulopyranosonate; alpha-D-Galactosamine 1-phosphate

This pathway is Amino sugar and nucleotide sugar metabolism - Gilliamella apicola.
KEGG pathway gap00520
Class: Metabolism > Carbohydrate metabolism

[Modules complete in this genome]
* UDP-Glc biosynthesis, Glc => UDP-Glc (M00549)
* UDP-Gal biosynthesis, Gal => UDP-Gal (M00554)
* UDP-GlcNAc biosynthesis, prokaryotes, Fru-6P => UDP-GlcNAc (M00909)
* UDP-MurNAc biosynthesis, Fru-6P => UDP-MurNAc (M00995)

[Related pathways]
* Glycolysis / Gluconeogenesis; Pentose and glucuronate interconversions; Fructose and mannose metabolism; Galactose metabolism; Ascorbate and aldarate metabolism; Starch and sucrose metabolism; Polyketide sugar unit biosynthesis; Acarbose and validamycin biosynthesis; Lipopolysaccharide biosynthesis; Peptidoglycan biosynthesis
